Hedgehog signaling pathway - fly - Anopheles darlingi (American malaria mosquito)
KEGG pathway adar04341
Organism: Anopheles darlingi (American malaria mosquito) (Eukaryotes > Animals > Insects > Diptera)
The steps and any description are KEGG's general ones. This genome's genes are matched to them by orthology.
Only part of this genome's gene assignments is listed here.
Class: Environmental Information Processing > Signal transduction

Interactions and regulation (reference wiring, genes placed by orthology):
  Key: -> activation, -| inhibition, => induced expression, =| repressed expression, --- binding, -+- dissociation, ..> indirect effect, -/- lost interaction, ... state change.
  ptc -| smo
  boi --- ptc
  Su(fu) --- ci
  CkIalpha/gish/125949838 [CSNK1E] -> ci (phosphorylation)
  125949271 [GSK3B] -> ci (phosphorylation)
  fu -| Su(fu)
  fu -> ci (phosphorylation)
  Su(fu) -| ci
  Gprk2 -> smo (phosphorylation)
  CkIalpha/gish/125949838 [CSNK1E] -> smo (phosphorylation)
  The complex of slmb + Cul1 + 125950918 [SKP1] + 125956384 [RBX1] ubiquitinates ci
  ci =| rdx; ptc; 125951675 [EN]
  The complex of Cul3 + rdx ubiquitinates ci
  ci => rdx; ptc; 125951675 [EN]

Genes:
  125949271: glycogen synthase kinase 3 beta [K03083; EC 2.7.11.26]
  125950918: S-phase kinase-associated protein 1 [K03094]
  Cul1 (125951853): cullin 1 [K03347]
  slmb (125948125): F-box and WD-40 domain protein 1/11 [K03362]
  125956384: E3 ubiquitin-protein ligase RBX1 [K03868; EC 2.3.2.32]
  Cul3 (125959807): cullin 3 [K03869]
  ptc (125954015): patched 1 [K06225]
  smo (125959720): smoothened [K06226]
  fu (125950224): fused [K06228; EC 2.7.11.1]
  Su(fu) (125948129): suppressor of fused [K06229]
  Gprk2 (125950238): G protein-coupled receptor kinase [K08291; EC 2.7.11.16]
  CkIalpha (125951647): casein kinase 1, alpha [K08957; EC 2.7.11.1]
  gish (125948872): casein kinase 1, gamma [K08958; EC 2.7.11.1]
  125949838: casein kinase I-like [K08960; EC 2.7.11.1]
  125951675: homeobox protein engrailed [K09319]
  rdx (125948343): speckle-type POZ protein [K10523]
  ci (125950673): transcriptional activator cubitus interruptus [K16799]
  boi (125949005): brother of ihog [K20245]
  disp (125951945): protein dispatched 1 [K24680]
